Coenzyme A biosynthesis in Corynebacterium bovis

Class: Cofactor biosynthesis. Proteins placed by automatic annotation (unreviewed entries).

Sub-pathway: CoA from (R)-pantothenate
Step 1 of 5: pantothenate kinase (EC 2.7.1.33). Genes: coaA (CXF42_01825, A0A3R8PHU3)
  (R)-pantothenate + ATP = (R)-4'-phosphopantothenate + ADP + H(+) [RHEA:16373]
Step 3 of 5: phosphopantothenoylcysteine decarboxylase (EC 4.1.1.36); phosphopantothenate--cysteine ligase (CTP) (EC 6.3.2.5). Genes: coaBC (CXF42_03515, A0A426Q6D5)
  N-[(R)-4-phosphopantothenoyl]-L-cysteine + H(+) = (R)-4'-phosphopantetheine + CO2 [RHEA:16793]
  (R)-4'-phosphopantothenate + L-cysteine + CTP = N-[(R)-4-phosphopantothenoyl]-L-cysteine + CMP + diphosphate + H(+) [RHEA:19397]
Step 4 of 5: pantetheine-phosphate adenylyltransferase (EC 2.7.7.3). Genes: coaD (CXF42_04660, A0A426Q5R0)
  (R)-4'-phosphopantetheine + ATP + H(+) = 3'-dephospho-CoA + diphosphate [RHEA:19801]
Step 5 of 5: dephospho-CoA kinase (EC 2.7.1.24). Genes: coaE (CXF42_03065, A0A426Q697)
  3'-dephospho-CoA + ATP = ADP + CoA + H(+) [RHEA:18245]
